D-ribose degradation in Spirosoma radiotolerans

Class: Carbohydrate metabolism. Proteins placed by automatic annotation (unreviewed entries).

Sub-pathway: D-ribose 5-phosphate from beta-D-ribopyranose
Step 2 of 2: ribokinase (EC 2.7.1.15). Genes: rbsK (SD10_12980, A0A0E3V783)
  D-ribose + ATP = D-ribose 5-phosphate + ADP + H(+) [RHEA:13697]
